L-lysine biosynthesis via DAP pathway in Porphyromonas levii

Class: Amino-acid biosynthesis. Proteins placed by automatic annotation (unreviewed entries).

Sub-pathway: (S)-tetrahydrodipicolinate from L-aspartate
Step 1 of 4: aspartate kinase (EC 2.7.2.4). Genes: E4P47_00335 (A0A4Y8WSC6)
  L-aspartate + ATP = 4-phospho-L-aspartate + ADP [RHEA:23776]
Step 1 of 4: aspartate kinase (EC 2.7.2.4); homoserine dehydrogenase (EC 1.1.1.3). Genes: E4P47_01950 (A0A4Y8WSR5)
  L-aspartate + ATP = 4-phospho-L-aspartate + ADP [RHEA:23776]
  L-homoserine + NAD(+) = L-aspartate 4-semialdehyde + NADH + H(+) [RHEA:15757]
  L-homoserine + NADP(+) = L-aspartate 4-semialdehyde + NADPH + H(+) [RHEA:15761]
Step 2 of 4: aspartate-semialdehyde dehydrogenase (EC 1.2.1.11). Genes: asd (E4P47_03160, A0A4Y8WQW9)
  L-aspartate 4-semialdehyde + phosphate + NADP(+) = 4-phospho-L-aspartate + NADPH + H(+) [RHEA:24284]
Step 3 of 4: 4-hydroxy-tetrahydrodipicolinate synthase (EC 4.3.3.7). Genes: dapA (E4P47_08335, A0A4Y8WPI6)
  L-aspartate 4-semialdehyde + pyruvate = (2S,4S)-4-hydroxy-2,3,4,5-tetrahydrodipicolinate + H2O + H(+) [RHEA:34171]

Sub-pathway: LL-2,6-diaminopimelate from (S)-tetrahydrodipicolinate (aminotransferase route)
Step 1 of 1: LL-diaminopimelate aminotransferase (EC 2.6.1.83). Genes: dapL (E4P47_00505, A0A4Y8WRU3)
  (2S,6S)-2,6-diaminopimelate + 2-oxoglutarate = (S)-2,3,4,5-tetrahydrodipicolinate + L-glutamate + H2O + H(+) [RHEA:23988]

Sub-pathway: DL-2,6-diaminopimelate from LL-2,6-diaminopimelate
Step 1 of 1: diaminopimelate epimerase (EC 5.1.1.7). Genes: dapF (E4P47_00500, A0A4Y8WTM8)
  (2S,6S)-2,6-diaminopimelate = meso-2,6-diaminopimelate [RHEA:15393]
